Secondary metabolism > terpenoids > carotenoid biosynthesis > carotenes
Davidia involucrata, MapMan bin assignment (PLAZA 5.0)

Identifier: 9.1.6.1
Parent bin: Secondary metabolism > terpenoids > carotenoid biosynthesis
Child terms with annotated genes: Secondary metabolism > terpenoids > carotenoid biosynthesis > carotenes > phytoene synthase (PSY) (3); Secondary metabolism > terpenoids > carotenoid biosynthesis > carotenes > phytoene desaturase (PDS) (1); Secondary metabolism > terpenoids > carotenoid biosynthesis > carotenes > zeta-carotene isomerase (Z-ISO) (1); Secondary metabolism > terpenoids > carotenoid biosynthesis > carotenes > zeta-carotene desaturase (ZDS) (2); Secondary metabolism > terpenoids > carotenoid biosynthesis > carotenes > lycopene epsilon cyclase (LCY-e) (2); Secondary metabolism > terpenoids > carotenoid biosynthesis > carotenes > lycopene beta cyclase (LCY-b) (5); Secondary metabolism > terpenoids > carotenoid biosynthesis > carotenes > carotenoid isomerase (CrtISO) (1)

Secondary metabolism > terpenoids > carotenoid biosynthesis > carotenes > phytoene synthase (PSY) (3):
Dinv13437, Dinv19083, Dinv28248

Secondary metabolism > terpenoids > carotenoid biosynthesis > carotenes > phytoene desaturase (PDS) (1):
Dinv20370

Secondary metabolism > terpenoids > carotenoid biosynthesis > carotenes > zeta-carotene isomerase (Z-ISO) (1):
Dinv22706

Secondary metabolism > terpenoids > carotenoid biosynthesis > carotenes > zeta-carotene desaturase (ZDS) (2):
Dinv11540, Dinv17764

Secondary metabolism > terpenoids > carotenoid biosynthesis > carotenes > lycopene epsilon cyclase (LCY-e) (2):
Dinv36788, Dinv42343

Secondary metabolism > terpenoids > carotenoid biosynthesis > carotenes > lycopene beta cyclase (LCY-b) (5):
Dinv00504, Dinv01930, Dinv04139, Dinv08945, Dinv22823

Secondary metabolism > terpenoids > carotenoid biosynthesis > carotenes > carotenoid isomerase (CrtISO) (1):
- Dinv11896
